A KEGG organism pathway
Organism: Avibacterium volantium (Prokaryotes > Bacteria > other Gammaproteobacteria > Avibacterium)
Projected from a reference pathway through KEGG orthologs, so not all of it need apply to this organism.

## Reactions
  Hydrogen selenide => Selenophosphoric acid. ATP + Hydrogen selenide + H2O <=> AMP + Selenophosphoric acid + Orthophosphate (R03595, EC 2.7.9.3). Catalysed by selenide, water dikinase: selD (NCTC3438_01538).
  L-Seryl-tRNA(Sec) + Selenophosphoric acid => L-Selenocysteinyl-tRNA(Sec). L-Seryl-tRNA(Sec) + Selenophosphoric acid <=> L-Selenocysteinyl-tRNA(Sec) + Orthophosphate (R08219, EC 2.9.1.1). Catalysed by L-seryl-tRNA(Ser) seleniumtransferase: selA (NCTC3438_00563).
  L-Selenocysteine => L-Selenocystathionine. O-Phosphorylhomoserine + L-Selenocysteine <=> L-Selenocystathionine + Orthophosphate (R04944, EC 2.5.1.48). Catalysed by cystathionine gamma-synthase: metI_2 (NCTC3438_01090).
  L-Selenocystathionine => Selenohomocysteine. L-Selenocystathionine + H2O <=> Selenohomocysteine + Ammonia + Pyruvate (R04941, EC 4.4.1.13). Catalysed by cysteine-S-conjugate beta-lyase: metC (NCTC3438_01661); cysteine-S-conjugate beta-lyase: patB (NCTC3438_00541).
  Selenohomocysteine => L-Selenomethionine. Selenohomocysteine + 5-Methyltetrahydropteroyltri-L-glutamate <=> L-Selenomethionine + Tetrahydropteroyltri-L-glutamate (R09365, EC 2.1.1.13, 2.1.1.14). Catalysed by 5-methyltetrahydrofolate--homocysteine methyltransferase: metH (NCTC3438_01600); 5-methyltetrahydropteroyltriglutamate--homocysteine methyltransferase: metE_2 (NCTC3438_01721).
  L-Selenomethionine => Selenomethionyl-tRNA(Met). ATP + L-Selenomethionine + tRNA(Met) <=> AMP + Diphosphate + Selenomethionyl-tRNA(Met) (R04773, EC 6.1.1.10). Catalysed by methionyl-tRNA synthetase: metG (NCTC3438_01055).
  L-Selenocysteine => L-Selenocystathionine. O-Succinyl-L-homoserine + L-Selenocysteine <=> L-Selenocystathionine + Succinate (R04946, EC 2.5.1.48). Catalysed by cystathionine gamma-synthase: metI_2.
  Selenite => Hydrogen selenide. Hydrogen selenide + 3 NADP+ + 3 H2O <=> Selenite + 3 NADPH + 5 H+ (R03596, EC 1.8.1.9). Catalysed by thioredoxin reductase (NADPH): trxB (NCTC3438_01337).
  Methylselenic acid => Methaneselenol. 2 NADPH + 2 H+ + Methylselenic acid <=> 2 NADP+ + 2 H2O + Methaneselenol (R09372, EC 1.8.1.9). Catalysed by thioredoxin reductase (NADPH): trxB.

This pathway is Selenocompound metabolism - Avibacterium volantium.
KEGG pathway avt00450
Class: Metabolism > Metabolism of other amino acids
